Coenzyme A biosynthesis in Corallococcus coralloides DSM 2259

Class: Cofactor biosynthesis. Proteins placed by automatic annotation (unreviewed entries).

Sub-pathway: CoA from (R)-pantothenate
Step 1 of 5: pantothenate kinase (EC 2.7.1.33). Genes: coaX (COCOR_03822, H8MR56), coaA (COCOR_02772, H8MVK7)
  (R)-pantothenate + ATP = (R)-4'-phosphopantothenate + ADP + H(+) [RHEA:16373]
Step 3 of 5: phosphopantothenoylcysteine decarboxylase (EC 4.1.1.36); phosphopantothenate--cysteine ligase (CTP) (EC 6.3.2.5). Genes: coaBC (COCOR_03508, H8MKP3)
  N-[(R)-4-phosphopantothenoyl]-L-cysteine + H(+) = (R)-4'-phosphopantetheine + CO2 [RHEA:16793]
  (R)-4'-phosphopantothenate + L-cysteine + CTP = N-[(R)-4-phosphopantothenoyl]-L-cysteine + CMP + diphosphate + H(+) [RHEA:19397]
Step 4 of 5: pantetheine-phosphate adenylyltransferase (EC 2.7.7.3). Genes: coaD (COCOR_03252, H8MGJ0), coaD (COCOR_02213, H8MKG4)
  (R)-4'-phosphopantetheine + ATP + H(+) = 3'-dephospho-CoA + diphosphate [RHEA:19801]
Step 5 of 5: dephospho-CoA kinase (EC 2.7.1.24). Genes: coaE (COCOR_05035, H8MQ02)
  3'-dephospho-CoA + ATP = ADP + CoA + H(+) [RHEA:18245]
